LPS lipid A biosynthesis in Oenococcus kitaharae DSM 17330

Class: Bacterial outer membrane biogenesis. Proteins placed by automatic annotation (unreviewed entries).

Member: UDP-N-acetylglucosamine diphosphorylase (EC 2.7.7.23); glucosamine-1-phosphate N-acetyltransferase (EC 2.3.1.157). Genes: glmU (OKIT_0096, G9WEQ2)
  N-acetyl-alpha-D-glucosamine 1-phosphate + UTP + H(+) = UDP-N-acetyl-alpha-D-glucosamine + diphosphate [RHEA:13509]
  alpha-D-glucosamine 1-phosphate + acetyl-CoA = N-acetyl-alpha-D-glucosamine 1-phosphate + CoA + H(+) [RHEA:13725]
